Clusters of the STRING functional association network
Organism: Ovis aries

Mixed, incl. Hematopoietic stem cell migration to bone marrow, and Monocyte extravasation: JAML, F11R, TJP2, JAM3, JAM2, CXADR
Tight junction interactions, and Subapical complex: PRKCI, PRKCZ, PARD6A, PARD6G, CRB3, PATJ, LLGL2, PARD6B, CRB2, CRB1, PARD3, MPP4, PARD3B, MPP5
PAR polarity complex, and Partitioning defective protein 6, PB1 domain: PRKCI, PRKCZ, PARD6A, PARD6B, PARD3
Subapical complex, and Lateral loop: CRB3, PATJ, CRB2, CRB1, MPP5
Gap junction, and Tight junction protein ZO: GJC1, GJA4, W5NT56_SHEEP, PANX1, W5NUV0_SHEEP, GJD4, GJC2, GJA9, GJA5, SLC18B1, TJP1, GJB1, GJB6, GJB2, PANX2, GJA1, GJD2
Connexin complex: GJC1, GJA4, W5NT56_SHEEP, GJD4, GJC2, GJA5, TJP1, GJB1, GJB6, GJB2, GJA1, GJD2
AV node cell to bundle of His cell communication by electrical coupling, and Regulation of gap junction activity: GJC1, GJA4, GJA5, TJP1, GJA1, GJD2
Cadherin binding, and Desmosomal cadherin: PERP, ARVCF, W5NSM8_SHEEP, W5NSZ2_SHEEP, DCHS2, CDH11, W5NWV7_SHEEP, FAT3, CDH3, CDH1, W5P257_SHEEP, CTNNA3, W5P3S6_SHEEP, W5P3V0_SHEEP, YWHAH, CDH7, DSG2, DSG3, DSC2, DSC3, CDH2, PKP3, FAT1, SEMA6B, CDH13, FJX1, CTNND1, CTNND2, HESX1, MINAR1, PRR13, DCHS1, CTNNA1, FAT4, JUP, DSP, W5Q9A6_SHEEP, W5Q9K6_SHEEP, PKP2, W5QFG3_SHEEP, CTNNA2-2, CTNNA2
Mixed, incl. Plakophilin/Delta catenin, and Cardiac muscle cell-cardiac muscle cell adhesion: PERP, W5NSZ2_SHEEP, CDH11, W5NWV7_SHEEP, CDH3, CDH1, CTNNA3, W5P3S6_SHEEP, W5P3V0_SHEEP, YWHAH, DSG2, DSG3, DSC2, DSC3, CDH2, PKP3, CDH13, CTNND1, CTNND2, CTNNA1, JUP, DSP, W5Q9A6_SHEEP, W5Q9K6_SHEEP, PKP2, W5QFG3_SHEEP, CTNNA2-2, CTNNA2
Mixed, incl. Vinculin family, and Response to indole-3-methanol: CDH11, CDH1, CTNNA3, W5P3S6_SHEEP, YWHAH, CDH2, CTNND1, CTNND2, CTNNA1, JUP, CTNNA2-2, CTNNA2
Response to indole-3-methanol, and Cell-cell adhesion mediated by cadherin: CDH1, CDH2, CTNND1, CTNNA1, JUP
Desmosomal cadherin, and Plakophilin/Delta catenin: PERP, W5NSZ2_SHEEP, DSG2, DSG3, DSC2, DSC3, PKP3, DSP, W5Q9K6_SHEEP, PKP2
The Brix domain is found in a number of eukaryotic proteins including SSF proteins from yeast and humans, Arabidopsis thaliana Peter Pan-like protein and several hypothetical proteins., and Ribosomal L28e/Mak16: MAK16, BRIX1, NIFK, RPF1, EBNA1BP2
Plakophilin/Delta catenin, and P53-induced protein: PERP, W5NSZ2_SHEEP, DSG3, PKP3, W5Q9K6_SHEEP
Mixed, incl. Negative regulation of dendrite development, and Regulation of metanephric nephron tubule epithelial cell differentiation: FAT3, FAT1, FJX1, HESX1, DCHS1, FAT4
Mixed, incl. Nectin/Necl  trans heterodimerization, and Regulation of natural killer cell cytokine production: CD226, AFDN, W5PDS5_SHEEP, PVR, NECTIN2, NECTIN4, B3GNT3, NECTIN1, W5Q6I6_SHEEP, W5Q904_SHEEP, NECTIN3, CD96, TIGIT
Nectin/Necl  trans heterodimerization: AFDN, NECTIN2, NECTIN4, NECTIN1, NECTIN3
Mixed, incl. Hippo signaling, and E3 ubiquitin-protein ligase, SMURF1 type: NDFIP2, NUMB, ARRDC1, NDFIP1, EPM2A, LATS1, STK3, WWP2, STK4, WWTR1, NF2, NEDD4L, SCNN1D, W5P6U6_SHEEP, YAP1, NUMBL, DUSP9, MRTFB, W5PCL1_SHEEP, RASSF10, TEAD1, AMOTL2, PRXL2C, SCNN1A, CDC14B, ARRDC5, DUSP13, CBLC, AMOTL1, ITCH, W5PN72_SHEEP, VGLL1, FRY, MOB1B, TEAD3, MOB1A, W5PSS2_SHEEP, VGLL4, W5PTM0_SHEEP, RC3H1, STK38, LATS2, CCN2, CCN1, RASSF6, W5PZ83_SHEEP, ANKRD1, W5Q3F4_SHEEP, RASSF1, ARRDC3, SCNN1G, SCNN1B, VGLL3, AMOT, CDC14A, CBLB, NHLRC1, SAV1, FRMD6, NEDD4
Mixed, incl. Hippo signaling, and E3 ubiquitin-protein ligase, SMURF1 type: NDFIP2, NUMB, ARRDC1, NDFIP1, LATS1, STK3, WWP2, STK4, WWTR1, NF2, NEDD4L, SCNN1D, W5P6U6_SHEEP, YAP1, NUMBL, RASSF10, TEAD1, AMOTL2, SCNN1A, ARRDC5, CBLC, AMOTL1, ITCH, VGLL1, MOB1B, TEAD3, MOB1A, W5PSS2_SHEEP, VGLL4, W5PTM0_SHEEP, RC3H1, LATS2, CCN2, CCN1, RASSF6, W5PZ83_SHEEP, ANKRD1, W5Q3F4_SHEEP, RASSF1, ARRDC3, SCNN1G, SCNN1B, VGLL3, AMOT, CBLB, SAV1, FRMD6, NEDD4
Mixed, incl. Hippo signaling, and TDU repeat: LATS1, STK3, STK4, WWTR1, NF2, W5P6U6_SHEEP, YAP1, RASSF10, TEAD1, AMOTL2, AMOTL1, VGLL1, MOB1B, TEAD3, MOB1A, VGLL4, W5PTM0_SHEEP, LATS2, CCN2, CCN1, RASSF6, ANKRD1, W5Q3F4_SHEEP, RASSF1, VGLL3, AMOT, SAV1, FRMD6
Hippo signaling pathway - multiple species, and Angiomotin: LATS1, STK3, STK4, WWTR1, NF2, W5P6U6_SHEEP, YAP1, RASSF10, TEAD1, AMOTL2, AMOTL1, MOB1B, TEAD3, MOB1A, LATS2, CCN2, CCN1, RASSF6, ANKRD1, RASSF1, AMOT, SAV1, FRMD6
Hippo signaling, and Angiomotin: LATS1, STK3, WWTR1, NF2, YAP1, TEAD1, AMOTL2, AMOTL1, MOB1B, TEAD3, MOB1A, LATS2, CCN2, CCN1, ANKRD1, AMOT, SAV1, FRMD6
Hippo signaling: LATS1, STK3, WWTR1, YAP1, TEAD1, AMOTL2, MOB1B, TEAD3, MOB1A, LATS2, SAV1
Hippo signaling: LATS1, STK3, MOB1B, MOB1A, LATS2, SAV1
Novel Ras effector 1 C-terminal SARAH (Sav/Rassf/Hpo) domain, and Mst1 SARAH domain: STK4, W5P6U6_SHEEP, RASSF10, RASSF6, RASSF1
TDU repeat, and TEA/ATTS domain: VGLL1, VGLL4, W5PTM0_SHEEP, W5Q3F4_SHEEP, VGLL3
Mixed, incl. E3 ubiquitin-protein ligase, SMURF1 type, and Epithelial sodium channel, chordates: NDFIP2, NUMB, ARRDC1, NDFIP1, WWP2, NEDD4L, SCNN1D, NUMBL, SCNN1A, ARRDC5, CBLC, ITCH, W5PSS2_SHEEP, RC3H1, W5PZ83_SHEEP, ARRDC3, SCNN1G, SCNN1B, CBLB, NEDD4
Mixed, incl. E3 ubiquitin-protein ligase, SMURF1 type, and NEDD4/Bsd2: NDFIP2, NUMB, ARRDC1, NDFIP1, WWP2, NUMBL, ARRDC5, ITCH, RC3H1, W5PZ83_SHEEP
E3 ubiquitin-protein ligase, SMURF1 type, and NEDD4/Bsd2: NDFIP2, ARRDC1, WWP2, ARRDC5, W5PZ83_SHEEP
Epithelial sodium channel, chordates, and Adaptor protein Cbl: NEDD4L, SCNN1D, SCNN1A, CBLC, W5PSS2_SHEEP, ARRDC3, SCNN1G, SCNN1B, CBLB, NEDD4
Adaptor protein Cbl, and beta-3 adrenergic receptor binding: CBLC, W5PSS2_SHEEP, ARRDC3, CBLB, NEDD4
Epithelial sodium channel, chordates: NEDD4L, SCNN1D, SCNN1A, SCNN1G, SCNN1B
Mixed, incl. Dual-specificity phosphatase CDC14, C-terminal, and Mitogen-activated protein kinase kinase kinase binding: EPM2A, DUSP9, MRTFB, W5PCL1_SHEEP, PRXL2C, CDC14B, DUSP13, W5PN72_SHEEP, FRY, STK38, CDC14A, NHLRC1
Dual-specificity phosphatase CDC14, C-terminal, and Myocardin-like: MRTFB, CDC14B, W5PN72_SHEEP, STK38, CDC14A
Mixed, incl. Peroxiredoxin-like 2A/B/C, and Starch binding: EPM2A, DUSP9, PRXL2C, DUSP13, NHLRC1
Mixed, incl. Primary immunodeficiency, and T cell costimulation: IL2, W5NTC0_SHEEP, GNLY, HCK, LOC114108608, W5NYB0_SHEEP, CD22, PTPN6, CD70, PRF1, IL10, CD4, LAG3, GZMA, LOC101117107, CD27, CD40, CD3E, CD3D, CD3G, FOXP3, RAG1, RAG2, CD40LG, ICOSLG, CD72, CD247, CD83, CD274, PDCD1LG2, ZAP70, NKG7, PTPRC, CD6, CD5, LOC101102156, CD7, PDCD1, CTLA4, ICOS, CTSW, W5QB18_SHEEP, BTLA, CD80, CD86, CD58, CD2, W5QH95_SHEEP, CD8A, CD8B, W5QIH7_SHEEP, W5QIK5_SHEEP, W5QIL0_SHEEP, W5QIL9_SHEEP, RORC, CD69
Mixed, incl. Primary immunodeficiency, and T cell costimulation: IL2, W5NTC0_SHEEP, HCK, LOC114108608, CD22, PTPN6, CD70, IL10, CD4, LAG3, CD27, CD40, CD3E, CD3D, CD3G, FOXP3, RAG1, RAG2, CD40LG, ICOSLG, CD72, CD247, CD83, CD274, PDCD1LG2, ZAP70, PTPRC, CD6, CD5, LOC101102156, CD7, PDCD1, CTLA4, ICOS, W5QB18_SHEEP, BTLA, CD80, CD86, CD58, CD2, CD8A, CD8B, RORC, CD69
Mixed, incl. Primary immunodeficiency, and T cell costimulation: IL2, CD70, IL10, CD4, LAG3, CD27, CD40, FOXP3, RAG1, RAG2, CD40LG, ICOSLG, CD83, CD274, PDCD1LG2, LOC101102156, PDCD1, CTLA4, ICOS, BTLA, CD80, CD86, RORC, CD69
Mixed, incl. Primary immunodeficiency, and Negative regulation of chronic inflammatory response: IL2, CD70, IL10, CD4, CD27, CD40, FOXP3, RAG1, RAG2, CD40LG, ICOSLG, CD83, CTLA4, ICOS, CD80, CD86, RORC, CD69
Mixed, incl. Positive regulation of plasma cell differentiation, and CD28 dependent Vav1 pathway: IL2, IL10, CD4, CD40, CD40LG, CD83, CTLA4, CD80, CD86, CD69
